Pyruvate fermentation to lactate in Paenibacillus crassostreae

Class: Fermentation. Proteins placed by automatic annotation (unreviewed entries).

Sub-pathway: (S)-lactate from pyruvate
Step 1 of 1: L-lactate dehydrogenase (EC 1.1.1.27). Genes: ldh (PNBC_16200, A0A167BTZ3), ldh (PNBC_00370, A0A167GS85)
  (S)-lactate + NAD(+) = pyruvate + NADH + H(+) [RHEA:23444]
